Ubiquinone and other terpenoid-quinone biosynthesis in Bdellovibrio bacteriovorus str Tiberius
Subsystem of AGORA2 Bdellovibrio bacteriovorus str Tiberius, a genome-scale metabolic model of Bdellovibrio bacteriovorus str Tiberius, version 2.01. It holds 19 reactions and 5 genes.

1. Chorismate pyruvate lyase, EC 4.1.3.40
   chorismate => 4-hydroxybenzoate + Pyruvate  (cytosol)

2. Hydroxybenzoate octaprenyltransferase, EC 2.5.1.39
   4-hydroxybenzoate + all-trans-Octaprenyl diphosphate => 3-Octaprenyl-4-hydroxybenzoate + Diphosphate  (cytosol)

3. Octaprenyl-hydroxybenzoate decarboxylase, EC 4.1.1.-
   3-Octaprenyl-4-hydroxybenzoate + H+ => 2-Octaprenylphenol + CO2  (cytosol)

4. 2-Octaprenylphenol hydroxylase (anaerobic)
   2-Octaprenylphenol + 2 ATP + 3 H2O + NAD+ => 2-Octaprenyl-6-hydroxyphenol + 2 ADP + 3 H+ + NADH + 2 phosphate  (cytosol)

5. 2-octaprenyl-6-hydroxyphenol methylase, EC 2.1.1.222, 2.1.1.64
   2-Octaprenyl-6-hydroxyphenol + S-Adenosyl-L-methionine => 2-Octaprenyl-6-methoxyphenol + S-Adenosyl-L-homocysteine + H+  (cytosol)

6. 2-octaprenyl-6-methoxyphenol hydroxylase (anaerobic), EC 1.14.13.-
   2-Octaprenyl-6-methoxyphenol + 2 ATP + 3 H2O + NAD+ => 2-Octaprenyl-6-methoxy-1,4-benzoquinol + 2 ADP + 3 H+ + NADH + 2 phosphate  (cytosol)

7. 2-Octaprenyl-6-methoxy-benzoquinol methylase, EC 2.1.1.201
   2-Octaprenyl-6-methoxy-1,4-benzoquinol + S-Adenosyl-L-methionine => 2-Octaprenyl-3-methyl-6-methoxy- 1,4-benzoquinol + S-Adenosyl-L-homocysteine + H+  (cytosol)

8. 2-Octaprenyl-3-methyl-6-methoxy-1,4-benzoquinol hydroxylase (anaerobic), EC 1.14.13.-
   2-Octaprenyl-3-methyl-6-methoxy- 1,4-benzoquinol + 2 ATP + 3 H2O + NAD+ => 2-Octaprenyl-3-methyl-5-hydroxy-6-methoxy-1,4-benzoquinol + 2 ADP + 3 H+ + NADH + 2 phosphate  (cytosol)

9. 3-Dimethylubiquinonol 3-methyltransferase, EC 2.1.1.64
   2-Octaprenyl-3-methyl-5-hydroxy-6-methoxy-1,4-benzoquinol + S-Adenosyl-L-methionine => S-Adenosyl-L-homocysteine + H+ + Ubiquinol-8  (cytosol)

10. S-adenosylmethione:2-demthylmenaquinone methyltransferase (menaquinone 7), reversed, EC 2.1.1.163
   S-Adenosyl-L-homocysteine + H+ + Menaquinone 7 => 2-Demethylmenaquinone 7 + S-Adenosyl-L-methionine  (cytosol)

11. 1,4-dihydroxy-2-naphthoate polyprenyltransferase, EC 2.5.1.74
   2-Demethylmenaquinone 7 + CO2 + NADH + Diphosphate => 1,4-Dihydroxy-2-naphthoate + all-trans-Heptaprenyl diphosphate + NAD+  (cytosol)

12. 1,4-dihydroxy-2-naphthoate octaprenyltransferase, EC 2.5.1.74
   1,4-Dihydroxy-2-naphthoate + H+ + all-trans-Octaprenyl diphosphate => 2-Demethylmenaquinol 8 + CO2 + Diphosphate  (cytosol)

13. S-adenosylmethione:2-demthylmenaquinole methyltransferase (menaquinone 8), EC 2.1.1.163
   2-Demethylmenaquinol 8 + S-Adenosyl-L-methionine => S-Adenosyl-L-homocysteine + H+ + Menaquinol 8  (cytosol)

14. isochorismate synthase, EC 5.4.99.6
   chorismate <=> Isochorismate  (cytosol)
   Genes: BDT_RS17020 or BDT_RS17020

15. 2-succinyl-5-enolpyruvyl-6-hydroxy-3-cyclohexene-1-carboxylic-acid synthase, EC 2.2.1.9
   2-Oxoglutarate + H+ + Isochorismate => 2-Succinyl-5-enolpyruvyl-6-hydroxy-3-cyclohexene-1-carboxylate + CO2  (cytosol)
   Genes: BDT_RS17015

16. 2-succinyl-6-hydroxy-2,4-cyclohexadiene-1-carboxylate synthase, EC 4.2.99.20
   2-Succinyl-5-enolpyruvyl-6-hydroxy-3-cyclohexene-1-carboxylate => 2-Succinyl-6-hydroxy-2,4-cyclohexadiene-1-carboxylate + Pyruvate  (cytosol)
   Genes: BDT_RS17010

17. o-succinylbenzoate-CoA ligase, EC 6.2.1.26
   ATP + CoA + o-Succinylbenzoate => AMP + Diphosphate + O-Succinylbenzoyl-CoA  (cytosol)
   Genes: BDT_RS02650

18. 1,4-dihydroxy-2-naphthoyl-CoA synthase
   H+ + O-Succinylbenzoyl-CoA => 1,4-Dihydroxy-2-naphthoyl-CoA + H2O  (cytosol)
   Genes: BDT_RS17045

19. naphthoate synthase, EC 4.1.3.36
   O-Succinylbenzoyl-CoA => CoA + 1,4-Dihydroxy-2-naphthoate  (cytosol)
   Genes: BDT_RS17045

Genes: BDT_RS17045, BDT_RS17020, BDT_RS17015, BDT_RS17010, BDT_RS02650